Pathway: Pantothenate and CoA biosynthesis - Pantoea anthophila
KEGG pathway pano00770
Organism: Pantoea anthophila (Prokaryotes > Bacteria > Enterobacteria > Pantoea)
The steps and any description are KEGG's general ones. This genome's genes are matched to them by orthology.
Only part of this genome's gene assignments is listed here.
Class: Metabolism > Metabolism of cofactors and vitamins

Pantothenate biosynthesis, valine/L-aspartate => pantothenate (module M00119, complete in this genome)
1) L-Valine <=> 3-Methyl-2-oxobutanoic acid. L-Valine + 2-Oxoglutarate <=> 3-Methyl-2-oxobutanoic acid + L-Glutamate (R01214, EC 2.6.1.42). Catalysed by branched-chain amino acid aminotransferase: OJ965_03560.
2) 3-Methyl-2-oxobutanoic acid => 2-Dehydropantoate. 5,10-Methylenetetrahydrofolate + 3-Methyl-2-oxobutanoic acid + H2O <=> Tetrahydrofolate + 2-Dehydropantoate (R01226, EC 2.1.2.11). Catalysed by 3-methyl-2-oxobutanoate hydroxymethyltransferase: panB (OJ965_17450).
3) 2-Dehydropantoate <=> (R)-Pantoate. (R)-Pantoate + NADP+ <=> 2-Dehydropantoate + NADPH + H+ (R02472, EC 1.1.1.169). Catalysed by 2-dehydropantoate 2-reductase: OJ965_09285, panE (OJ965_16500).
4) New starting compound: L-Aspartate => beta-Alanine. L-Aspartate <=> beta-Alanine + CO2 (R00489, EC 4.1.1.11). Catalysed by aspartate 1-decarboxylase: panD (OJ965_17460).
5) (R)-Pantoate + beta-Alanine => Pantothenate. ATP + (R)-Pantoate + beta-Alanine <=> AMP + Diphosphate + Pantothenate (R02473, EC 6.3.2.1). Catalysed by pantoate--beta-alanine ligase: panC (OJ965_17455).

Coenzyme A biosynthesis, pantothenate => CoA (module M00120, complete in this genome)
1) Pantothenate => D-4'-Phosphopantothenate. ATP + Pantothenate <=> ADP + D-4'-Phosphopantothenate (R03018, EC 2.7.1.33). Catalysed by type I pantothenate kinase: coaA (OJ965_19845).
2) D-4'-Phosphopantothenate => (R)-4'-Phosphopantothenoyl-L-cysteine. CTP + D-4'-Phosphopantothenate + L-Cysteine <=> CMP + Diphosphate + (R)-4'-Phosphopantothenoyl-L-cysteine (R04231, EC 6.3.2.5). Catalysed by phosphopantothenoylcysteine decarboxylase / phosphopantothenate---cysteine ligase: coaBC (OJ965_03130).
3) (R)-4'-Phosphopantothenoyl-L-cysteine => Pantetheine 4'-phosphate. (R)-4'-Phosphopantothenoyl-L-cysteine <=> Pantetheine 4'-phosphate + CO2 (R03269, EC 4.1.1.36). Catalysed by phosphopantothenoylcysteine decarboxylase / phosphopantothenate---cysteine ligase: coaBC.
4) Pantetheine 4'-phosphate <=> Dephospho-CoA. ATP + Pantetheine 4'-phosphate <=> Diphosphate + Dephospho-CoA (R03035, EC 2.7.7.3). Catalysed by pantetheine-phosphate adenylyltransferase: coaD (OJ965_03155).
5) Dephospho-CoA => CoA. ATP + Dephospho-CoA <=> ADP + CoA (R00130, EC 2.7.1.24). Catalysed by dephospho-CoA kinase: coaE (OJ965_17660).

Further reactions
3-Aminopropanal => beta-Alanine. 3-Aminopropanal + NAD+ + H2O <=> beta-Alanine + NADH + H+ (R00904, EC 1.2.1.3). Catalysed by aldehyde dehydrogenase (NAD+): OJ965_09455.
Pantetheine 4'-phosphate <=> Dephospho-CoA. Dephospho-CoA + H2O <=> Pantetheine 4'-phosphate + AMP (R03036, EC 3.6.1.9). Catalysed by nucleoside triphosphate diphosphatase: mazG (OJ965_06555).
CoA + Apo-[acyl-carrier protein] => Acyl-carrier protein + Adenosine 3',5'-bisphosphate. CoA + Apo-[acyl-carrier protein] <=> Adenosine 3',5'-bisphosphate + Acyl-carrier protein (R01625, EC 2.7.8.7). Catalysed by holo-[acyl-carrier protein] synthase: acpS (OJ965_07240); enterobactin synthetase component D / holo-[acyl-carrier protein] synthase: OJ965_08590.
Acyl-carrier protein => Pantetheine 4'-phosphate + Apo-[acyl-carrier protein]. Acyl-carrier protein + H2O <=> Pantetheine 4'-phosphate + Apo-[acyl-carrier protein] (R01623, EC 3.1.4.14). Catalysed by acyl carrier protein phosphodiesterase: OJ965_16600.
Pyruvate => (S)-2-Acetolactate. (S)-2-Acetolactate + CO2 <=> 2 Pyruvate (R00226, EC 2.2.1.6). Catalysed by acetolactate synthase I/II/III large subunit: ilvG (OJ965_03550), ilvI (OJ965_17780), alsS (OJ965_20930); acetolactate synthase I/III small subunit: ilvN (OJ965_17775); acetolactate synthase II small subunit: ilvM (OJ965_03555).
(S)-2-Acetolactate => (R)-2,3-Dihydroxy-3-methylbutanoate. (R)-2,3-Dihydroxy-3-methylbutanoate + NADP+ <=> (S)-2-Acetolactate + NADPH + H+ (R04439, EC 1.1.1.86). Catalysed by ketol-acid reductoisomerase: ilvC (OJ965_03580).
(R)-2,3-Dihydroxy-3-methylbutanoate => 3-Methyl-2-oxobutanoic acid. (R)-2,3-Dihydroxy-3-methylbutanoate <=> 3-Methyl-2-oxobutanoic acid + H2O (R04441, EC 4.2.1.9). Catalysed by dihydroxy-acid dehydratase: ilvD (OJ965_03565).
Pantetheine => Pantetheine 4'-phosphate. ATP + Pantetheine <=> ADP + Pantetheine 4'-phosphate (R02971, EC 2.7.1.33). Catalysed by type I pantothenate kinase: coaA.
N-((R)-Pantothenoyl)-L-cysteine => (R)-4'-Phosphopantothenoyl-L-cysteine. ATP + N-((R)-Pantothenoyl)-L-cysteine <=> ADP + (R)-4'-Phosphopantothenoyl-L-cysteine (R04391, EC 2.7.1.33). Catalysed by type I pantothenate kinase: coaA.

Modules complete in this genome
Valine/isoleucine biosynthesis, pyruvate => valine / 2-oxobutanoate => isoleucine (M00019)
Pantothenate biosynthesis, valine/L-aspartate => pantothenate (M00119)
Coenzyme A biosynthesis, pantothenate => CoA (M00120)
